Organism: Nicotiana benthamiana. Proteins placed by automatic annotation (unreviewed entries).

Sub-pathway: 5-amino-6-(D-ribitylamino)uracil from GTP
Step 1 of 4: GTP cyclohydrolase II (EC 3.5.4.25). Genes: NbRibA (D6RUS9)
  GTP + 4 H2O = 2,5-diamino-6-hydroxy-4-(5-phosphoribosylamino)-pyrimidine + formate + 2 phosphate + 3 H(+) [RHEA:23704]

Pathway: riboflavin biosynthesis (cofactor biosynthesis) in Nicotiana benthamiana.
